Organism: Mycobacterium novum. Proteins placed by automatic annotation (unreviewed entries).

Sub-pathway: D-glyceraldehyde 3-phosphate and acetaldehyde from 2-deoxy-alpha-D-ribose 1-phosphate
Step 2 of 2: deoxyribose-phosphate aldolase (EC 4.1.2.4). Genes: deoC (MNVM_13550, A0A7I7JM04)
  2-deoxy-D-ribose 5-phosphate = D-glyceraldehyde 3-phosphate + acetaldehyde [RHEA:12821]

Pathway: 2-deoxy-D-ribose 1-phosphate degradation (carbohydrate degradation) in Mycobacterium novum.
